A KEGG organism pathway
Organism: Christiangramia sp. OXR-203 (Prokaryotes > Bacteria > Bacteroidota > Christiangramia)
Projected from a reference pathway through KEGG orthologs, so not all of it need apply to this organism.
Only part of this genome's gene assignments is listed here.

Reactions
- L-Aspartate => beta-Alanine. L-Aspartate <=> beta-Alanine + CO2 (R00489, EC 4.1.1.11). Catalysed by aspartate 1-decarboxylase: panD (T8I65_15085).

The pathway described above: beta-Alanine metabolism - Christiangramia sp. OXR-203
KEGG pathway chrn00410
Class: Metabolism > Metabolism of other amino acids
